Hexose metabolism in Amazona collaria

Class: Carbohydrate metabolism. Proteins placed by automatic annotation (unreviewed entries).

Member: aldose 1-epimerase (EC 5.1.3.3). Genes: ENSACOG00000000455.1 (A0A8B9EX95)
  alpha-D-glucose = beta-D-glucose [RHEA:10264]
  alpha-D-galactose = beta-D-galactose [RHEA:28675]
Member: hexokinase (EC 2.7.1.1); glucokinase (EC 2.7.1.2). Genes: ENSACOG00000014346.1 (A0A8B9GEW3)
  D-glucose + ATP = D-glucose 6-phosphate + ADP + H(+) [RHEA:17825]
  a D-hexose + ATP = a D-hexose 6-phosphate + ADP + H(+) [RHEA:22740]
Member: hexokinase (EC 2.7.1.1); glucokinase (EC 2.7.1.2). Genes: ENSACOG00000010569.1 (A0A8B9FVF9), ENSACOG00000013855.1 (A0A8B9G940), ENSACOG00000014346.1 (A0A8B9GAT3)
  D-glucose + ATP = D-glucose 6-phosphate + ADP + H(+) [RHEA:17825]
  a D-hexose + ATP = a D-hexose 6-phosphate + ADP + H(+) [RHEA:22740]
  D-fructose + ATP = D-fructose 6-phosphate + ADP + H(+) [RHEA:16125]
Member: hexokinase (EC 2.7.1.1); glucokinase (EC 2.7.1.2). Genes: ENSACOG00000002559.1 (A0A8B9F266)
  D-glucose + ATP = D-glucose 6-phosphate + ADP + H(+) [RHEA:17825]
  a D-hexose + ATP = a D-hexose 6-phosphate + ADP + H(+) [RHEA:22740]
  D-fructose + ATP = D-fructose 6-phosphate + ADP + H(+) [RHEA:16125]
  D-mannose + ATP = D-mannose 6-phosphate + ADP + H(+) [RHEA:11028]
